Organism: Aquilegia oxysepala
Source: MapMan bin assignment (PLAZA 5.0)

Genes assigned to this bin (1):
- Aqoxy6G01963

MapMan bin: Amino acid metabolism > biosynthesis > glutamate family > histidine > ATP phosphoribosyl transferase
Identifier: 4.1.1.2.2
Parent bin: Amino acid metabolism > biosynthesis > glutamate family > histidine
